One subsystem of 2016505.3 (emmamglass/ProbioticsAndWomensHealth), a genome-scale metabolic model of Parenemella sanctibonifatiensis: 3 reactions and 5 genes.
The model file names no subsystems; reactions are grouped by the subsystem or pathway that their identifiers have in BiGG, VMH, KEGG or MetaCyc, so a group may be only a fragment of its pathway.
The model names genes by KEGG entries, such as agg:C1N71_03060. These are probably homologs, not this organism's own genes.

reaction | equation | compartment | EC | gene rule | PMID
Acetate Kinase (Ec:2.7.2.1) | ATP + Acetate ⇌ Acetylphosphate + ADP | cytosol | 2.7.2.1, 2.7.2.15 | agg:C1N71_03060 | -
Acetyl-Coa:Phosphate Acetyltransferase | Phosphate + Acetyl-CoA ⇌ CoA + Acetylphosphate | cytosol | 2.3.1.8 | agg:C1N71_03055 | -
(5-L-Glutamyl)-Peptide:Taurine 5-Glutamyltransferase | Taurine + (5-L-Glutamyl)-peptide ⇌ 5-Glutamyl-taurine + Peptide | cytosol | 2.3.2.2 | amd:AMED_0106 or hpaz:K756_11830 or mik:FOE78_15660 | -

Genes: agg:C1N71_03060, amd:AMED_0106, hpaz:K756_11830, mik:FOE78_15660, agg:C1N71_03055

Subsystem: Taurine and hypotaurine metabolism